A KEGG organism pathway
Organism: Romboutsia ilealis (Prokaryotes > Bacteria > Clostridia > Romboutsia)
Projected from a reference pathway through KEGG orthologs, so not all of it need apply to this organism.
Only part of this genome's gene assignments is listed here.

Reactions:
* L-Glutamine => Carbamoyl phosphate. 2 ATP + L-Glutamine + HCO3- + H2O <=> 2 ADP + Orthophosphate + L-Glutamate + Carbamoyl phosphate (R00575, EC 6.3.5.5). Catalysed by carbamoyl-phosphate synthase large subunit: CRIB_2377; carbamoyl-phosphate synthase small subunit: CRIB_2378.
* L-Glutamate <=> Ammonia. L-Glutamate + NADP+ + H2O <=> 2-Oxoglutarate + Ammonia + NADPH + H+ (R00248, EC 1.4.1.4). Catalysed by glutamate dehydrogenase (NADP+): CRIB_158.
* L-Glutamine => Ammonia. L-Glutamine + H2O <=> L-Glutamate + Ammonia (R00256, EC 3.5.1.2, 6.3.5.5). Catalysed by glutaminase: CRIB_2211; carbamoyl-phosphate synthase large subunit: CRIB_2377; carbamoyl-phosphate synthase small subunit: CRIB_2378.
* Urea => Ammonia + HCO3-. Urea + 2 H2O <=> HCO3- + 2 Ammonia (R13420, EC 3.5.1.5). Catalysed by urease subunit alpha: CRIB_1386; urease subunit beta: CRIB_1387; urease subunit gamma: CRIB_1388.
* 2-Oxoglutarate => L-Glutamate. L-Aspartate + 2-Oxoglutarate <=> Oxaloacetate + L-Glutamate (R00355, EC 2.6.1.1). Catalysed by aspartate aminotransferase: CRIB_1782.

This pathway is Arginine biosynthesis - Romboutsia ilealis.
KEGG pathway ril00220
Class: Metabolism > Amino acid metabolism
